External stimuli response > virus > tobamovirus multiplication > replication host factor (TOM2B)
Trochodendron aralioides, MapMan bin assignment (PLAZA 5.0)

Identifier: 26.11.2.3
Parent bin: External stimuli response > virus > tobamovirus multiplication

Genes assigned to this bin (1):
- TAR375G0341
